# Ascorbate and aldarate metabolism - Brevibacterium luteolum
KEGG pathway blut00053
Organism: Brevibacterium luteolum (Prokaryotes > Bacteria > Actinomycetota > Brevibacterium)
Projected from a reference pathway through KEGG orthologs, so not all of it need apply to this organism.
Class: Metabolism > Carbohydrate metabolism

[Reactions]
* UDP-glucose => UDP-glucuronate. UDP-glucose + H2O + 2 NAD+ <=> UDP-glucuronate + 2 NADH + 2 H+ (R00286, EC 1.1.1.22). Catalysed by UDPglucose 6-dehydrogenase: EW640_02390.
* D-Glucuronolactone <=> D-Glucarate. D-Glucuronolactone + NAD+ + 2 H2O <=> D-Glucarate + NADH + H+ (R02957, EC 1.2.1.3). Catalysed by aldehyde dehydrogenase (NAD+): EW640_07865, EW640_08635.
* 2,5-Dioxopentanoate <=> 2-Oxoglutarate. 2,5-Dioxopentanoate + NADP+ + H2O <=> 2-Oxoglutarate + NADPH + H+ (R00264, EC 1.2.1.3). Catalysed by aldehyde dehydrogenase (NAD+): EW640_07865, EW640_08635.
* D-Galacturonate => D-Galactaro-1,5-lactone. D-Galacturonate + NAD+ <=> D-Galactaro-1,5-lactone + NADH + H+ (R10841, EC 1.1.1.203). Catalysed by uronate dehydrogenase: EW640_09780.
